Organism: Brenneria roseae subsp. americana. Proteins placed by automatic annotation (unreviewed entries).

Member. Genes: mpaA (B4923_10045, A0A2U1TU32)
  L-alanyl-gamma-D-glutamyl-meso-2,6-diaminopimelate + H2O = L-alanyl-D-glutamate + meso-2,6-diaminopimelate [RHEA:28398]

Pathway: peptidoglycan degradation (cell wall degradation) in Brenneria roseae subsp. americana.
